KBase model GCF_000238995.1: Lipopolysaccharide biosynthesis
Organism: Mycoplasma haemocanis str. Illinois
16 reactions.
The model file names no subsystems; reactions are grouped by the subsystem or pathway that their identifiers have in BiGG, VMH, KEGG or MetaCyc, so a group may be only a fragment of its pathway.

reaction | equation | compartment | EC | gene rule | PMID
rxn03917_c0: D-glycero-beta-D-manno-heptose-7-phosphate aldose-ketose-isomerase | Sedoheptulose7-phosphate => D-Glycero-D-manno-heptose7-phosphate | cytosol | 5.3.1.28 | - | -
rxn03918_c0: ATP:D-glycero-beta-D-manno-heptose 7-phosphate 1-phosphotransferase | ATP + D-Glycero-D-manno-heptose7-phosphate => ADP + H+ + D-Glycero-D-manno-heptose1-7-bisphosphate | cytosol | 2.7.1.167 | - | -
rxn03919_c0: D-glycero-beta-D-manno-heptose 1,7-bisphosphate 7-phosphohydrolase | H2O + D-Glycero-D-manno-heptose1-7-bisphosphate => Phosphate + D-Glycero-D-manno-heptose1-phosphate | cytosol | 3.1.3.82 | - | -
rxn03916_c0: ATP:D-glycero-beta-D-manno-heptose 1-phosphate adenylyltransferase | ATP + D-Glycero-D-manno-heptose1-phosphate => PPi + ADP-D-glycero-D-manno-heptose | cytosol | 2.7.7.70 | - | -
rxn03511_c0: ADP-D-glycero-D-manno-heptose 6-epimerase | ADP-D-glycero-D-manno-heptose => ADP-L-glycero-D-manno-heptose | cytosol | 5.1.3.20 | - | -
rxn02405_c0: CTP:3-deoxy-D-manno-octulosonate cytidylyltransferase | CTP + KDO => PPi + H+ + CMP-KDO | cytosol | 2.7.7.38 | - | -
rxn03439_c0: CMP-3-deoxy-D-manno-oct-2-ulosonate:(KDO)-lipid IVA 3-deoxy-D-manno-oct-2-ulosonate transferase | CMP-KDO + KDO-lipid IV(A) => CMP + H+ + kdo2-lipid iva | cytosol | 2.4.99.13 | - | -
rxn06865_c0: Endotoxin Synthesis (lauroyl transferase) | kdo2-lipid iva + Dodecanoyl-ACP => Lauroyl-KDO2-lipid IV(A) + ACP | cytosol | 2.3.1.-, 2.3.1.241 | - | -
rxn06848_c0: Endotoxin Synthesis (myristoyl transferase) | Lauroyl-KDO2-lipid IV(A) + Myristoyl-ACP => kdo2-lipid a + ACP | cytosol | 2.3.1.- | - | -
rxn03182_c0: CMP-3-deoxy-D-manno-oct-2-ulosonate:lipid IVA 3-deoxy-D-manno-oct-2-ulosonate transferase | CMP-KDO + Lipid IV(A) => CMP + H+ + KDO-lipid IV(A) | cytosol | 2.4.99.12 | - | -
rxn06729_c0: (R)-3-Hydroxytetradecanoly-[acyl-carrier-protein]:UDP-N-acetyl-glucosamine 3-O-(3-hydroxytetradecanoyl)transferase | UDP-N-acetylglucosamine + H+ + HMA => UDP-3-O-(beta-hydroxymyristoyl)-N-acetylglucosamine + ACP | cytosol | 2.3.1.129 | - | -
rxn03146_c0: UDP-3-O-[(3R)-3-hydroxymyristoyl]-N-acetylglucosamine amidohydrolase | H2O + UDP-3-O-(beta-hydroxymyristoyl)-N-acetylglucosamine => Acetate + UDP-3-O-(beta-hydroxymyristoyl)-D-glucosamine | cytosol | 3.5.1.108 | - | -
rxn06723_c0: (3R)-3-hydroxymyristoyl-[acyl-carrier protein]:UDP-3-O-[(3R)-3-hydroxymyristoyl]-alpha-D-glucosamine N-acetyltransferase | UDP-3-O-(beta-hydroxymyristoyl)-D-glucosamine + HMA => UDP-2,3-bis(3-hydroxytetradecanoyl)glucosamine + ACP | cytosol | 2.3.1.191 | - | -
rxn03130_c0: UDP-2,3-bis[(3R)-3-hydroxymyristoyl]-alpha-D-glucosamine 2,3-bis[(3R)-3-hydroxymyristoyl]-beta-D-glucosaminyl 1-phosphate phosphohydrolase | H2O + UDP-2,3-bis(3-hydroxytetradecanoyl)glucosamine => 2 H+ + UMP + Lipid X | cytosol | 3.6.1.54 | - | -
rxn03159_c0: UDP-2,3-bis(3-hydroxytetradecanoyl)glucosamine:2,3-bis-(3-hydroxytetradecanoyl)-alpha-D-glucosaminyl-1-phosphate 2,3-bis(3-hydroxytetradecanoyl)-glucosaminyltransferase | UDP-2,3-bis(3-hydroxytetradecanoyl)glucosamine + Lipid X => UDP + Lipid A disaccharide | cytosol | 2.4.1.182 | - | -
rxn03181_c0: ATP:2,3,2',3'-tetrakis(3-hydroxytetradecanoyl)-D-glucosaminyl-beta-D-1,6-glucosaminyl-alpha-phosphate 4-O'-phosphotransferase | ATP + Lipid A disaccharide => ADP + H+ + Lipid IV(A) | cytosol | 2.7.1.130 | - | -